Clusters of the STRING functional association network
Organism: Prunus persica

Mixed, incl. Quinolinate metabolic process, and Phenylcoumaran benzylic ether reductase-like: PRUPE_3G020600, PRUPE_1G377300, PRUPE_8G094500, PRUPE_8G197100, PRUPE_8G197300, PRUPE_5G164300, PRUPE_5G113900, PRUPE_2G306100
Mixed, incl. Centromere complex assembly, and Regulation of NF-kappa B signaling: PRUPE_1G260300, PRUPE_1G460400, PRUPE_6G089500, PRUPE_8G221800, PRUPE_4G183600, PRUPE_1G365300
Mixed, incl. Stilbenoid, diarylheptanoid and gingerol biosynthesis, and Acyl chain remodeling of DAG and TAG: PRUPE_8G160600, PRUPE_8G261500, PRUPE_7G085200, PRUPE_7G214300, PRUPE_5G134400, PRUPE_3G097700, PRUPE_3G100800, PRUPE_3G157400, PRUPE_2G107300, PRUPE_2G107200, PRUPE_2G199800, PRUPE_2G326300, PRUPE_1G064900, PRUPE_1G079800, PRUPE_1G236500, PRUPE_1G236700, PRUPE_1G237100, PRUPE_1G236800, PRUPE_1G312100, PRUPE_1G580500, PRUPE_1G580200, PAL, PRUPE_8G128100, PRUPE_7G214400, PRUPE_6G040400, PRUPE_7G229100, PRUPE_7G123600, PRUPE_6G006000, PRUPE_6G235400, PRUPE_6G109000, PRUPE_7G129300, PRUPE_6G364800, PRUPE_5G109300, PRUPE_3G101700, PRUPE_5G154100, PRUPE_3G101500, PRUPE_2G199600, PRUPE_4G040700, PRUPE_2G226400, PRUPE_3G107300, PRUPE_3G095000, PRUPE_1G227100, PRUPE_3G101000, PRUPE_3G101900, PRUPE_3G101400, PRUPE_3G097600, PRUPE_1G087900, CHS, PRUPE_1G494500, PRUPE_1G580300, PRUPE_1G224800, PRUPE_2G199100, PRUPE_2G199400, PRUPE_1G580400, PRUPE_1G237200
Phenylpropanoid biosynthesis: PRUPE_8G160600, PRUPE_8G261500, PRUPE_7G085200, PRUPE_7G214300, PRUPE_5G134400, PRUPE_3G097700, PRUPE_3G157400, PRUPE_2G199800, PRUPE_2G326300, PRUPE_1G064900, PRUPE_1G312100, PAL, PRUPE_8G128100, PRUPE_7G214400, PRUPE_6G040400, PRUPE_7G229100, PRUPE_6G006000, PRUPE_6G235400, PRUPE_6G109000, PRUPE_7G129300, PRUPE_5G109300, PRUPE_5G154100, PRUPE_2G199600, PRUPE_3G107300, PRUPE_1G227100, PRUPE_3G097600, PRUPE_1G087900, CHS, PRUPE_1G494500, PRUPE_1G224800, PRUPE_2G199100, PRUPE_2G199400
4-coumarate-CoA ligase activity, and Phenylpropanoid biosynthesis: PRUPE_8G160600, PRUPE_7G085200, PRUPE_7G214300, PRUPE_5G134400, PRUPE_3G097700, PRUPE_3G157400, PRUPE_2G326300, PRUPE_1G064900, PAL, PRUPE_8G128100, PRUPE_6G040400, PRUPE_7G229100, PRUPE_6G006000, PRUPE_6G235400, PRUPE_6G109000, PRUPE_5G109300, PRUPE_5G154100, PRUPE_2G199600, PRUPE_3G107300, PRUPE_1G227100, PRUPE_3G097600, PRUPE_1G087900, CHS, PRUPE_1G494500, PRUPE_1G224800, PRUPE_2G199400
Mixed, incl. cinnamoyl-CoA reductase activity, and caffeoyl-CoA O-methyltransferase activity: PRUPE_8G160600, PRUPE_5G134400, PRUPE_3G097700, PRUPE_3G157400, PRUPE_8G128100, PRUPE_7G229100, PRUPE_6G006000, PRUPE_1G227100, PRUPE_3G097600, PRUPE_1G087900, PRUPE_1G494500, PRUPE_1G224800, PRUPE_2G199400
Mixed, incl. cinnamoyl-CoA reductase activity, and caffeoyl-CoA O-methyltransferase activity: PRUPE_5G134400, PRUPE_3G097700, PRUPE_7G229100, PRUPE_1G227100, PRUPE_3G097600, PRUPE_1G087900, PRUPE_1G494500, PRUPE_1G224800
Mixed, incl. Phenylpropanoid metabolism, and 4-coumarate-CoA ligase activity: PRUPE_7G085200, PRUPE_7G214300, PRUPE_2G326300, PRUPE_1G064900, PAL, PRUPE_6G040400, PRUPE_6G235400, PRUPE_6G109000, PRUPE_5G154100, CHS
Mixed, incl. Chalcone synthase activity, and 4-coumarate-CoA ligase activity: PRUPE_7G085200, PRUPE_1G064900, PRUPE_6G040400, PRUPE_6G109000, CHS
Stilbenoid, diarylheptanoid and gingerol biosynthesis: PRUPE_3G100800, PRUPE_2G107200, PRUPE_1G079800, PRUPE_1G236500, PRUPE_1G236700, PRUPE_1G237100, PRUPE_1G236800, PRUPE_1G580500, PRUPE_1G580200, PRUPE_6G364800, PRUPE_3G101700, PRUPE_3G101500, PRUPE_2G226400, PRUPE_3G095000, PRUPE_3G101900, PRUPE_3G101400, PRUPE_1G580300, PRUPE_1G237200
Stilbenoid, diarylheptanoid and gingerol biosynthesis: PRUPE_3G100800, PRUPE_2G107200, PRUPE_1G079800, PRUPE_1G236500, PRUPE_1G237100, PRUPE_1G236800, PRUPE_1G580500, PRUPE_6G364800, PRUPE_3G101700, PRUPE_3G101400, PRUPE_1G237200
Stilbenoid, diarylheptanoid and gingerol biosynthesis: PRUPE_3G100800, PRUPE_1G236500, PRUPE_1G236800, PRUPE_6G364800, PRUPE_3G101700
Mixed, incl. Flavonoid biosynthesis, and Anthocyanin biosynthesis: MYB7, UFGT, PRUPE_5G078500, PRUPE_4G029700, PRUPE_3G119100, PRUPE_1G091000, PRUPE_1G090400, PRUPE_1G091100, PRUPE_1G502700, LDOX, MYB10, CHI, F3H, DFR, F3'H, MYB17, PRUPE_7G198100, PRUPE_7G197500, MYB9, PRUPE_7G198000, PRUPE_5G078200, PRUPE_7G197700, PRUPE_5G077800, PRUPE_5G078800, PRUPE_4G200500, PRUPE_5G078300, PRUPE_2G324700, PRUPE_1G502800, PRUPE_1G502500, PRUPE_1G003000, PRUPE_2G225200, Peace, PRUPE_1G305100, PRUPE_1G502300, MYB18
Mixed, incl. Flavonoid biosynthesis, and Anthocyanin biosynthesis: MYB7, UFGT, PRUPE_4G029700, PRUPE_3G119100, PRUPE_1G091000, PRUPE_1G090400, PRUPE_1G091100, PRUPE_1G502700, LDOX, MYB10, CHI, F3H, DFR, F3'H, MYB17, PRUPE_7G197500, MYB9, PRUPE_7G198000, PRUPE_7G197700, PRUPE_4G200500, PRUPE_5G078300, PRUPE_2G324700, PRUPE_1G502800, PRUPE_1G502500, PRUPE_1G003000, PRUPE_2G225200, Peace, PRUPE_1G305100, PRUPE_1G502300, MYB18
Mixed, incl. Flavonoid biosynthesis, and Proanthocyanidin biosynthetic process: MYB7, UFGT, PRUPE_3G119100, PRUPE_1G090400, PRUPE_1G091100, PRUPE_1G502700, LDOX, MYB10, CHI, F3H, DFR, F3'H, MYB17, MYB9, PRUPE_4G200500, PRUPE_1G502800, PRUPE_1G502500, PRUPE_1G003000, PRUPE_2G225200, Peace, PRUPE_1G305100, PRUPE_1G502300, MYB18
Mixed, incl. Flavonol synthase activity, and Anthocyanin-containing compound biosynthetic process: MYB7, UFGT, PRUPE_1G090400, PRUPE_1G091100, LDOX, MYB10, F3H, DFR, F3'H, MYB17, MYB9, PRUPE_4G200500, PRUPE_1G502800, PRUPE_1G502500, Peace, PRUPE_1G305100, PRUPE_1G502300
Mixed, incl. Flavonol synthase activity, and Anthocyanin-containing compound biosynthetic process: PRUPE_1G090400, PRUPE_1G091100, LDOX, F3H, DFR, F3'H, MYB17, PRUPE_4G200500, PRUPE_1G502800, PRUPE_1G502500, PRUPE_1G305100, PRUPE_1G502300
Anthocyanin-containing compound biosynthetic process, and Flavone and flavonol biosynthesis: LDOX, F3H, DFR, F3'H, PRUPE_1G502800
Anthocyanin biosynthesis, and Male sterility protein: PRUPE_4G029700, PRUPE_1G091000, PRUPE_7G198000, PRUPE_5G078300, PRUPE_2G324700
Secretory peroxidase, and Sinapyl alcohol dehydrogenase activity: PRUPE_8G242500, PRUPE_7G035800, PRUPE_6G013400, PRUPE_6G306500, PRUPE_5G178600, PRUPE_4G056100, PRUPE_4G096300, PRUPE_4G257400, PRUPE_3G008700, PRUPE_3G115300, PRUPE_3G307200, PRUPE_2G260800, PRUPE_2G260900, PRUPE_1G114700, PRUPE_1G160600, PRUPE_1G247800, PRUPE_1G341900, PRUPE_1G397400, PIP1-1, PRUPE_8G135300, PRUPE_8G135100, PRUPE_7G149200, PRUPE_7G164600, PRUPE_6G191800, PRUPE_6G223400, PRUPE_6G013800, PRUPE_6G191900, PRUPE_6G013500, PRUPE_7G149100, PRUPE_7G079100, PRUPE_5G136800, PRUPE_6G013200, PRUPE_6G044300, PRUPE_6G192000, PRUPE_5G143300, PRUPE_5G178700, PRUPE_6G044200, PRUPE_6G162000, PRUPE_4G121100, PRUPE_6G044000, PRUPE_4G026700, PRUPE_6G013700, PRUPE_4G096400, PRUPE_3G278900, PRUPE_2G319700, PRUPE_3G219600, PRUPE_3G194000, PRUPE_3G219700, PRUPE_1G081600, PRUPE_1G137100, PRUPE_1G247700, PRUPE_1G360900, PRUPE_1G374000, PRUPE_1G460600, PRUPE_1G260500
Secretory peroxidase, and Sinapyl alcohol dehydrogenase activity: PRUPE_8G242500, PRUPE_7G035800, PRUPE_6G013400, PRUPE_6G306500, PRUPE_5G178600, PRUPE_4G096300, PRUPE_4G257400, PRUPE_3G115300, PRUPE_3G307200, PRUPE_2G260800, PRUPE_2G260900, PRUPE_1G247800, PRUPE_1G341900, PRUPE_8G135300, PRUPE_8G135100, PRUPE_7G149200, PRUPE_7G164600, PRUPE_6G191800, PRUPE_6G223400, PRUPE_6G013800, PRUPE_6G191900, PRUPE_6G013500, PRUPE_7G149100, PRUPE_7G079100, PRUPE_5G136800, PRUPE_6G013200, PRUPE_6G044300, PRUPE_6G192000, PRUPE_5G143300, PRUPE_5G178700, PRUPE_6G044200, PRUPE_6G162000, PRUPE_4G121100, PRUPE_6G044000, PRUPE_4G026700, PRUPE_6G013700, PRUPE_4G096400, PRUPE_3G278900, PRUPE_2G319700, PRUPE_3G219600, PRUPE_3G194000, PRUPE_3G219700, PRUPE_1G081600, PRUPE_1G137100, PRUPE_1G247700, PRUPE_1G360900, PRUPE_1G374000, PRUPE_1G460600, PRUPE_1G260500
Secretory peroxidase, and Sinapyl alcohol dehydrogenase activity: PRUPE_7G035800, PRUPE_6G306500, PRUPE_5G178600, PRUPE_4G096300, PRUPE_4G257400, PRUPE_3G115300, PRUPE_3G307200, PRUPE_2G260800, PRUPE_1G247800, PRUPE_1G341900, PRUPE_8G135300, PRUPE_8G135100, PRUPE_7G149200, PRUPE_7G164600, PRUPE_6G191800, PRUPE_6G223400, PRUPE_6G013800, PRUPE_6G191900, PRUPE_6G013500, PRUPE_7G149100, PRUPE_5G136800, PRUPE_6G013200, PRUPE_6G044300, PRUPE_6G192000, PRUPE_5G178700, PRUPE_6G044200, PRUPE_6G162000, PRUPE_6G044000, PRUPE_4G026700, PRUPE_6G013700, PRUPE_4G096400, PRUPE_3G278900, PRUPE_2G319700, PRUPE_3G219600, PRUPE_3G194000, PRUPE_3G219700, PRUPE_1G081600, PRUPE_1G137100, PRUPE_1G247700, PRUPE_1G360900, PRUPE_1G374000, PRUPE_1G460600, PRUPE_1G260500
Hydrogen peroxide, and Sinapyl alcohol dehydrogenase activity: PRUPE_6G306500, PRUPE_5G178600, PRUPE_4G096300, PRUPE_4G257400, PRUPE_3G115300, PRUPE_2G260800, PRUPE_1G247800, PRUPE_1G341900, PRUPE_8G135300, PRUPE_8G135100, PRUPE_7G149200, PRUPE_7G164600, PRUPE_6G191800, PRUPE_6G223400, PRUPE_6G013800, PRUPE_6G191900, PRUPE_6G013500, PRUPE_7G149100, PRUPE_5G136800, PRUPE_6G013200, PRUPE_6G044300, PRUPE_6G192000, PRUPE_6G044200, PRUPE_6G162000, PRUPE_6G044000, PRUPE_4G026700, PRUPE_6G013700, PRUPE_4G096400, PRUPE_3G278900, PRUPE_2G319700, PRUPE_3G219600, PRUPE_3G194000, PRUPE_3G219700, PRUPE_1G081600, PRUPE_1G137100, PRUPE_1G247700, PRUPE_1G360900, PRUPE_1G460600
Hydrogen peroxide, and Sinapyl alcohol dehydrogenase activity: PRUPE_6G306500, PRUPE_4G096300, PRUPE_4G257400, PRUPE_3G115300, PRUPE_2G260800, PRUPE_1G247800, PRUPE_1G341900, PRUPE_8G135300, PRUPE_8G135100, PRUPE_7G149200, PRUPE_7G164600, PRUPE_6G191800, PRUPE_6G223400, PRUPE_6G013800, PRUPE_6G013500, PRUPE_7G149100, PRUPE_5G136800, PRUPE_6G013200, PRUPE_6G044300, PRUPE_6G192000, PRUPE_6G162000, PRUPE_6G044000, PRUPE_4G026700, PRUPE_6G013700, PRUPE_4G096400, PRUPE_3G278900, PRUPE_2G319700, PRUPE_3G219600, PRUPE_3G194000, PRUPE_3G219700, PRUPE_1G137100, PRUPE_1G247700, PRUPE_1G360900
Hydrogen peroxide, and Sinapyl alcohol dehydrogenase activity: PRUPE_6G306500, PRUPE_4G096300, PRUPE_4G257400, PRUPE_3G115300, PRUPE_2G260800, PRUPE_1G341900, PRUPE_8G135300, PRUPE_8G135100, PRUPE_7G149200, PRUPE_7G164600, PRUPE_6G223400, PRUPE_6G013800, PRUPE_7G149100, PRUPE_5G136800, PRUPE_6G013200, PRUPE_6G044300, PRUPE_6G162000, PRUPE_6G044000, PRUPE_4G026700, PRUPE_6G013700, PRUPE_4G096400, PRUPE_3G278900, PRUPE_2G319700, PRUPE_3G219600, PRUPE_3G194000, PRUPE_3G219700, PRUPE_1G137100, PRUPE_1G360900
Phenylpropanoid biosynthesis: PRUPE_6G306500, PRUPE_4G096300, PRUPE_4G257400, PRUPE_3G115300, PRUPE_2G260800, PRUPE_1G341900, PRUPE_8G135300, PRUPE_8G135100, PRUPE_7G149200, PRUPE_7G164600, PRUPE_6G223400, PRUPE_7G149100, PRUPE_5G136800, PRUPE_6G013200, PRUPE_6G044300, PRUPE_6G162000, PRUPE_6G044000, PRUPE_4G096400, PRUPE_3G278900, PRUPE_2G319700, PRUPE_3G194000, PRUPE_1G137100, PRUPE_1G360900
Sinapyl alcohol dehydrogenase activity, and Peroxidase, active site: PRUPE_4G096300, PRUPE_4G257400, PRUPE_2G260800, PRUPE_1G341900, PRUPE_8G135300, PRUPE_8G135100, PRUPE_7G149200, PRUPE_7G164600, PRUPE_6G223400, PRUPE_7G149100, PRUPE_5G136800, PRUPE_6G162000, PRUPE_6G044000, PRUPE_4G096400, PRUPE_3G278900, PRUPE_2G319700, PRUPE_3G194000, PRUPE_1G360900
Sinapyl alcohol dehydrogenase activity, and Berberine/berberine-like: PRUPE_4G096300, PRUPE_4G257400, PRUPE_8G135300, PRUPE_8G135100, PRUPE_7G149200, PRUPE_7G164600, PRUPE_7G149100, PRUPE_5G136800, PRUPE_6G162000, PRUPE_4G096400, PRUPE_2G319700, PRUPE_3G194000, PRUPE_1G360900
D-isomer specific 2-hydroxyacid dehydrogenase, NAD-binding domain conserved site 1, and Sinapyl alcohol dehydrogenase activity: PRUPE_8G135300, PRUPE_8G135100, PRUPE_5G136800, PRUPE_3G194000, PRUPE_1G360900
Mixed, incl. Peroxidase, active site, and Expansin: PRUPE_8G024600, PRUPE_8G086600, PRUPE_7G107800, PRUPE_7G107400, PRUPE_6G044900, PRUPE_6G044600, PRUPE_6G165400, PRUPE_6G165100, PRUPE_5G146400, PRUPE_3G110100, PRUPE_3G110300, PRUPE_2G260600, PRUPE_1G380300, PRUPE_1G518200, PRUPE_7G016700, PRUPE_6G110300, PRUPE_6G289400, PRUPE_6G044700, PRUPE_6G290100, PRUPE_7G128000, PRUPE_5G092700, PRUPE_5G195200, PRUPE_4G272400, PRUPE_3G265800, PRUPE_2G291300, PRUPE_2G256700, PRUPE_2G281800, PRUPE_1G220700, PpExp2
Mixed, incl. Peptidase S54, rhomboid, and Peroxidase, active site: PRUPE_8G024600, PRUPE_8G086600, PRUPE_7G107800, PRUPE_7G107400, PRUPE_6G044900, PRUPE_6G044600, PRUPE_6G165400, PRUPE_3G110100, PRUPE_3G110300, PRUPE_1G518200, PRUPE_6G289400, PRUPE_6G044700, PRUPE_6G290100, PRUPE_7G128000, PRUPE_5G092700, PRUPE_5G195200, PRUPE_2G291300, PRUPE_2G256700
Mostly uncharacterized, incl. D-mannose binding lectin, and Polyketide cyclase / dehydrase and lipid transport: PRUPE_8G024600, PRUPE_7G107800, PRUPE_7G107400, PRUPE_6G165400, PRUPE_1G518200, PRUPE_6G289400, PRUPE_6G290100, PRUPE_7G128000, PRUPE_5G092700, PRUPE_5G195200, PRUPE_2G256700
Mixed, incl. D-mannose binding lectin, and Peptidase S54, rhomboid: PRUPE_7G107800, PRUPE_6G165400, PRUPE_1G518200, PRUPE_6G290100, PRUPE_7G128000, PRUPE_5G092700
Peroxidase, active site, and Salt stress response/antifungal: PRUPE_8G086600, PRUPE_6G044900, PRUPE_6G044600, PRUPE_3G110100, PRUPE_3G110300, PRUPE_6G044700
Mixed, incl. Sucrose transport, and Nucleoplasmin-like domain: PRUPE_5G146400, PRUPE_1G380300, PRUPE_7G016700, PRUPE_4G272400, PRUPE_2G281800, PRUPE_1G220700, PpExp2
Mixed, incl. Copper amine oxidase, N3 domain, and Cytochrome b561 and DOMON domain-containing protein: PRUPE_7G142600, PRUPE_5G166800, PRUPE_5G194400, PRUPE_8G116400, PRUPE_4G008600, PRUPE_3G016500
Oligosaccaryltransferase, and Alternative oxidase: PRUPE_5G018700, PRUPE_5G044000, PRUPE_2G232600, PRUPE_6G252200, PRUPE_4G126000
Sugar/inositol transporter, and Ceramide transport: PRUPE_8G100900, PRUPE_8G101500, PRUPE_8G101000, PRUPE_8G248600, PRUPE_8G248500, PRUPE_7G185700, PRUPE_7G185800, PRUPE_7G253400, PRUPE_7G231500, PRUPE_6G354200, PRUPE_5G091100, PRUPE_4G089300, PRUPE_4G127200, PRUPE_4G127600, PRUPE_4G127800, PRUPE_3G066300, PRUPE_2G024100, PRUPE_1G309200, PRUPE_1G516200, PRUPE_1G554800, PRUPE_8G100700, PRUPE_8G101200, PRUPE_8G105500, PRUPE_8G180600, PRUPE_7G196000, PRUPE_8G105300, PRUPE_6G271700, PRUPE_6G354100, PRUPE_7G231600, PRUPE_7G223700, PRUPE_5G006300, PRUPE_5G090900, PRUPE_7G186000, PRUPE_7G234100, PRUPE_4G037800, PRUPE_4G042700, PRUPE_6G358900, PRUPE_5G083900, PRUPE_5G027100, PRUPE_4G083700, PRUPE_6G070700, PRUPE_3G144600, PRUPE_3G071100, PRUPE_4G127100, PRUPE_3G234900, PRUPE_2G274300, PRUPE_2G274200, PRUPE_2G274100, PRUPE_1G189900, PRUPE_1G480100, PRUPE_1G155000, PRUPE_1G286000, PRUPE_1G070900, PRUPE_1G070800, PRUPE_1G307700
Sugar/inositol transporter: PRUPE_8G100900, PRUPE_8G101500, PRUPE_8G101000, PRUPE_8G248600, PRUPE_8G248500, PRUPE_7G185700, PRUPE_7G185800, PRUPE_7G253400, PRUPE_7G231500, PRUPE_6G354200, PRUPE_5G091100, PRUPE_4G127200, PRUPE_4G127600, PRUPE_4G127800, PRUPE_3G066300, PRUPE_2G024100, PRUPE_1G516200, PRUPE_1G554800, PRUPE_8G100700, PRUPE_8G101200, PRUPE_8G105500, PRUPE_8G180600, PRUPE_8G105300, PRUPE_6G271700, PRUPE_6G354100, PRUPE_7G231600, PRUPE_7G223700, PRUPE_5G006300, PRUPE_5G090900, PRUPE_7G186000, PRUPE_7G234100, PRUPE_4G037800, PRUPE_4G042700, PRUPE_6G358900, PRUPE_5G083900, PRUPE_5G027100, PRUPE_4G083700, PRUPE_6G070700, PRUPE_3G144600, PRUPE_3G071100, PRUPE_4G127100, PRUPE_2G274300, PRUPE_2G274200, PRUPE_2G274100, PRUPE_1G155000, PRUPE_1G286000, PRUPE_1G070900, PRUPE_1G070800
Sugar/inositol transporter: PRUPE_8G100900, PRUPE_8G101500, PRUPE_8G101000, PRUPE_8G248600, PRUPE_8G248500, PRUPE_7G185700, PRUPE_7G185800, PRUPE_7G253400, PRUPE_4G127200, PRUPE_4G127600, PRUPE_4G127800, PRUPE_3G066300, PRUPE_2G024100, PRUPE_1G516200, PRUPE_1G554800, PRUPE_8G100700, PRUPE_8G105500, PRUPE_8G180600, PRUPE_8G105300, PRUPE_7G231600, PRUPE_7G223700, PRUPE_5G006300, PRUPE_5G090900, PRUPE_7G186000, PRUPE_7G234100, PRUPE_4G037800, PRUPE_4G042700, PRUPE_6G358900, PRUPE_5G083900, PRUPE_5G027100, PRUPE_4G083700, PRUPE_6G070700, PRUPE_3G071100, PRUPE_4G127100, PRUPE_2G274300, PRUPE_2G274200, PRUPE_2G274100, PRUPE_1G155000, PRUPE_1G070900, PRUPE_1G070800
